Organism: Physcomitrium patens. Proteins placed by automatic annotation (unreviewed entries).

Sub-pathway: malonyl-CoA from acetyl-CoA
Step 1 of 1: biotin carboxylase (EC 6.3.4.14). Genes: LOC112276517 (A0A2K1IFI4), LOC112285309 (A0A2K1K6I9)
  N(6)-biotinyl-L-lysyl-[protein] + hydrogencarbonate + ATP = N(6)-carboxybiotinyl-L-lysyl-[protein] + ADP + phosphate + H(+) [RHEA:13501]
Step 1 of 1: biotin carboxylase (EC 6.3.4.14); acetyl-CoA carboxylase (EC 6.4.1.2). Genes: LOC112290690 (A0A2K1JLW1), LOC112281694 (A0A2K1KNW9)
  N(6)-biotinyl-L-lysyl-[protein] + hydrogencarbonate + ATP = N(6)-carboxybiotinyl-L-lysyl-[protein] + ADP + phosphate + H(+) [RHEA:13501]
  hydrogencarbonate + acetyl-CoA + ATP = malonyl-CoA + ADP + phosphate + H(+) [RHEA:11308]
Step 1 of 1: acetyl-CoA carboxytransferase (EC 2.1.3.15). Genes: LOC112272799 (A9THW1), LOC112275096 (A0A2K1IMA2), LOC112274477 (A0A2K1IQQ1)
  N(6)-carboxybiotinyl-L-lysyl-[protein] + acetyl-CoA = N(6)-biotinyl-L-lysyl-[protein] + malonyl-CoA [RHEA:54728]

Pathway: malonyl-CoA biosynthesis (lipid metabolism) in Physcomitrium patens.
